Organism: Hyphomonas chukchiensis. Proteins placed by automatic annotation (unreviewed entries).

Member: 3-hydroxyacyl-CoA dehydrogenase (EC 1.1.1.35). Genes: HY30_00360 (A0A062USP9)
  a (3S)-3-hydroxyacyl-CoA + NAD(+) = a 3-oxoacyl-CoA + NADH + H(+) [RHEA:22432]
Other members. Genes: HY30_03220 (A0A062UCF7), HY30_09490 (A0A062UD28)

Pathway: fatty acid beta-oxidation (lipid metabolism) in Hyphomonas chukchiensis.
